Protein assembly in Rattus norvegicus
Subsystem of Rat-GEM, a genome-scale metabolic model of Rattus norvegicus, version 2.1.0. It holds 24 reactions and 16 genes.

- 1827 ATP + 13 glycyl-tRNA(gly) + 1828 H2O + 63 L-alanyl-tRNA(ala) + 27 L-arginyl-tRNA(arg) + 17 L-asparaginyl-tRNA(asn) + 36 L-aspartyl-tRNA(asp) + 35 L-cysteinyl-tRNA(cys) + 20 L-glutaminyl-tRNA(gln) + 62 L-glutamyl-tRNA(glu) + 16 L-histidyl-tRNA(his) + 9 L-isoleucyl-tRNA(ile) + 64 L-leucyl-tRNA(leu) + 60 L-lysyl-tRNA(lys) + 7 L-methionyl-tRNA(met) + 35 L-phenylalanyl-tRNA(phe) + 24 L-prolyl-tRNA(pro) + 28 L-seryl-tRNA(ser) + 29 L-threonyl-tRNA(thr) + 2 L-tryptophanyl-tRNA(trp) + 19 L-tyrosyl-tRNA(tyr) + 43 L-valyl-tRNA(val) -> 1827 ADP + albumin + 2425 H+ + 1827 Pi + 63 tRNA(ala) + 27 tRNA(arg) + 17 tRNA(asn) + 36 tRNA(asp) + 35 tRNA(cys) + 20 tRNA(gln) + 62 tRNA(glu) + 13 tRNA(gly) + 16 tRNA(his) + 9 tRNA(ile) + 64 tRNA(leu) + 60 tRNA(lys) + 7 tRNA(met) + 35 tRNA(phe) + 24 tRNA(pro) + 28 tRNA(ser) + 29 tRNA(thr) + 2 tRNA(trp) + 19 tRNA(tyr) + 43 tRNA(val) in the cytosol. albumin (glycyl-tRNA(gly)), encoded by Alb.
- 1269 ATP + 16 glycyl-tRNA(gly) + 1270 H2O + 34 L-alanyl-tRNA(ala) + 16 L-arginyl-tRNA(arg) + 19 L-asparaginyl-tRNA(asn) + 25 L-aspartyl-tRNA(asp) + 3 L-cysteinyl-tRNA(cys) + 17 L-glutaminyl-tRNA(gln) + 29 L-glutamyl-tRNA(glu) + 9 L-histidyl-tRNA(his) + 20 L-isoleucyl-tRNA(ile) + 59 L-leucyl-tRNA(leu) + 26 L-lysyl-tRNA(lys) + 14 L-methionyl-tRNA(met) + 25 L-phenylalanyl-tRNA(phe) + 16 L-prolyl-tRNA(pro) + 30 L-seryl-tRNA(ser) + 29 L-threonyl-tRNA(thr) + 3 L-tryptophanyl-tRNA(trp) + 9 L-tyrosyl-tRNA(tyr) + 24 L-valyl-tRNA(val) -> 1269 ADP + antichymotrypsin + 1680 H+ + 1269 Pi + 34 tRNA(ala) + 16 tRNA(arg) + 19 tRNA(asn) + 25 tRNA(asp) + 3 tRNA(cys) + 17 tRNA(gln) + 29 tRNA(glu) + 16 tRNA(gly) + 9 tRNA(his) + 20 tRNA(ile) + 59 tRNA(leu) + 26 tRNA(lys) + 14 tRNA(met) + 25 tRNA(phe) + 16 tRNA(pro) + 30 tRNA(ser) + 29 tRNA(thr) + 3 tRNA(trp) + 9 tRNA(tyr) + 24 tRNA(val) in the cytosol. serpin (glycyl-tRNA(gly)), encoded by Serpina3a or Serpina3c or Serpina3l or Serpina3m.
- 1254 ATP + 24 glycyl-tRNA(gly) + 1255 H2O + 26 L-alanyl-tRNA(ala) + 7 L-arginyl-tRNA(arg) + 19 L-asparaginyl-tRNA(asn) + 24 L-aspartyl-tRNA(asp) + 3 L-cysteinyl-tRNA(cys) + 18 L-glutaminyl-tRNA(gln) + 32 L-glutamyl-tRNA(glu) + 13 L-histidyl-tRNA(his) + 20 L-isoleucyl-tRNA(ile) + 51 L-leucyl-tRNA(leu) + 34 L-lysyl-tRNA(lys) + 10 L-methionyl-tRNA(met) + 27 L-phenylalanyl-tRNA(phe) + 19 L-prolyl-tRNA(pro) + 25 L-seryl-tRNA(ser) + 30 L-threonyl-tRNA(thr) + 3 L-tryptophanyl-tRNA(trp) + 6 L-tyrosyl-tRNA(tyr) + 27 L-valyl-tRNA(val) -> 1254 ADP + antitrypsin + 1657 H+ + 1254 Pi + 26 tRNA(ala) + 7 tRNA(arg) + 19 tRNA(asn) + 24 tRNA(asp) + 3 tRNA(cys) + 18 tRNA(gln) + 32 tRNA(glu) + 24 tRNA(gly) + 13 tRNA(his) + 20 tRNA(ile) + 51 tRNA(leu) + 34 tRNA(lys) + 10 tRNA(met) + 27 tRNA(phe) + 19 tRNA(pro) + 25 tRNA(ser) + 30 tRNA(thr) + 3 tRNA(trp) + 6 tRNA(tyr) + 27 tRNA(val) in the cytosol. serpin (glycyl-tRNA(gly)), encoded by Serpina1.
- 13683 ATP + 207 glycyl-tRNA(gly) + 13684 H2O + 275 L-alanyl-tRNA(ala) + 150 L-arginyl-tRNA(arg) + 247 L-asparaginyl-tRNA(asn) + 233 L-aspartyl-tRNA(asp) + 25 L-cysteinyl-tRNA(cys) + 230 L-glutaminyl-tRNA(gln) + 298 L-glutamyl-tRNA(glu) + 115 L-histidyl-tRNA(his) + 285 L-isoleucyl-tRNA(ile) + 533 L-leucyl-tRNA(leu) + 357 L-lysyl-tRNA(lys) + 79 L-methionyl-tRNA(met) + 224 L-phenylalanyl-tRNA(phe) + 171 L-prolyl-tRNA(pro) + 392 L-seryl-tRNA(ser) + 300 L-threonyl-tRNA(thr) + 37 L-tryptophanyl-tRNA(trp) + 151 L-tyrosyl-tRNA(tyr) + 252 L-valyl-tRNA(val) -> 13683 ADP + apoB100 + 18220 H+ + 13683 Pi + 275 tRNA(ala) + 150 tRNA(arg) + 247 tRNA(asn) + 233 tRNA(asp) + 25 tRNA(cys) + 230 tRNA(gln) + 298 tRNA(glu) + 207 tRNA(gly) + 115 tRNA(his) + 285 tRNA(ile) + 533 tRNA(leu) + 357 tRNA(lys) + 79 tRNA(met) + 224 tRNA(phe) + 171 tRNA(pro) + 392 tRNA(ser) + 300 tRNA(thr) + 37 tRNA(trp) + 151 tRNA(tyr) + 252 tRNA(val) in the cytosol. apolipoprotein B (glycyl-tRNA(gly)), encoded by Apob.
- 372 ATP + 6 glycyl-tRNA(gly) + 373 H2O + 11 L-alanyl-tRNA(ala) + 9 L-arginyl-tRNA(arg) + L-asparaginyl-tRNA(asn) + 8 L-aspartyl-tRNA(asp) + 2 L-cysteinyl-tRNA(cys) + 7 L-glutaminyl-tRNA(gln) + 5 L-glutamyl-tRNA(glu) + L-histidyl-tRNA(his) + 4 L-isoleucyl-tRNA(ile) + 20 L-leucyl-tRNA(leu) + 4 L-lysyl-tRNA(lys) + 5 L-methionyl-tRNA(met) + 3 L-phenylalanyl-tRNA(phe) + 9 L-prolyl-tRNA(pro) + 8 L-seryl-tRNA(ser) + 6 L-threonyl-tRNA(thr) + 4 L-tyrosyl-tRNA(tyr) + 11 L-valyl-tRNA(val) -> 372 ADP + apo-[ACP] + 496 H+ + 372 Pi + 11 tRNA(ala) + 9 tRNA(arg) + tRNA(asn) + 8 tRNA(asp) + 2 tRNA(cys) + 7 tRNA(gln) + 5 tRNA(glu) + 6 tRNA(gly) + tRNA(his) + 4 tRNA(ile) + 20 tRNA(leu) + 4 tRNA(lys) + 5 tRNA(met) + 3 tRNA(phe) + 9 tRNA(pro) + 8 tRNA(ser) + 6 tRNA(thr) + 4 tRNA(tyr) + 11 tRNA(val) in the cytosol. glycyl-tRNA(gly) phosphorylation, no gene assigned.
- 261 ATP + 3 glycyl-tRNA(gly) + 262 H2O + 3 L-alanyl-tRNA(ala) + L-arginyl-tRNA(arg) + L-asparaginyl-tRNA(asn) + 13 L-aspartyl-tRNA(asp) + L-cysteinyl-tRNA(cys) + 3 L-glutaminyl-tRNA(gln) + 9 L-glutamyl-tRNA(glu) + L-histidyl-tRNA(his) + 8 L-isoleucyl-tRNA(ile) + 10 L-leucyl-tRNA(leu) + 7 L-lysyl-tRNA(lys) + 5 L-methionyl-tRNA(met) + 3 L-phenylalanyl-tRNA(phe) + 5 L-prolyl-tRNA(pro) + 3 L-seryl-tRNA(ser) + L-threonyl-tRNA(thr) + 4 L-tyrosyl-tRNA(tyr) + 6 L-valyl-tRNA(val) -> 261 ADP + 334 H+ + mitoApo-[ACP] + 261 Pi + 3 tRNA(ala) + tRNA(arg) + tRNA(asn) + 13 tRNA(asp) + tRNA(cys) + 3 tRNA(gln) + 9 tRNA(glu) + 3 tRNA(gly) + tRNA(his) + 8 tRNA(ile) + 10 tRNA(leu) + 7 tRNA(lys) + 5 tRNA(met) + 3 tRNA(phe) + 5 tRNA(pro) + 3 tRNA(ser) + tRNA(thr) + 4 tRNA(tyr) + 6 tRNA(val) in the cytosol. glycyl-tRNA(gly) phosphorylation, no gene assigned.
- 249 ATP + 3 glycyl-tRNA(gly) + 250 H2O + 5 L-alanyl-tRNA(ala) + 4 L-arginyl-tRNA(arg) + L-asparaginyl-tRNA(asn) + 4 L-aspartyl-tRNA(asp) + 3 L-glutaminyl-tRNA(gln) + 8 L-glutamyl-tRNA(glu) + 4 L-isoleucyl-tRNA(ile) + 12 L-leucyl-tRNA(leu) + 9 L-lysyl-tRNA(lys) + 2 L-methionyl-tRNA(met) + 4 L-phenylalanyl-tRNA(phe) + 4 L-prolyl-tRNA(pro) + 9 L-seryl-tRNA(ser) + 3 L-threonyl-tRNA(thr) + L-tryptophanyl-tRNA(trp) + 7 L-valyl-tRNA(val) -> 249 ADP + apoC1 + 333 H+ + 249 Pi + 5 tRNA(ala) + 4 tRNA(arg) + tRNA(asn) + 4 tRNA(asp) + 3 tRNA(gln) + 8 tRNA(glu) + 3 tRNA(gly) + 4 tRNA(ile) + 12 tRNA(leu) + 9 tRNA(lys) + 2 tRNA(met) + 4 tRNA(phe) + 4 tRNA(pro) + 9 tRNA(ser) + 3 tRNA(thr) + tRNA(trp) + 7 tRNA(val) in the cytosol. apolipoprotein C1 (glycyl-tRNA(gly)), encoded by Apoc1.
- 303 ATP + 5 glycyl-tRNA(gly) + 304 H2O + 7 L-alanyl-tRNA(ala) + 2 L-arginyl-tRNA(arg) + L-asparaginyl-tRNA(asn) + 4 L-aspartyl-tRNA(asp) + 8 L-glutaminyl-tRNA(gln) + 8 L-glutamyl-tRNA(glu) + L-isoleucyl-tRNA(ile) + 15 L-leucyl-tRNA(leu) + 6 L-lysyl-tRNA(lys) + 3 L-methionyl-tRNA(met) + 4 L-phenylalanyl-tRNA(phe) + 5 L-prolyl-tRNA(pro) + 9 L-seryl-tRNA(ser) + 10 L-threonyl-tRNA(thr) + L-tryptophanyl-tRNA(trp) + 5 L-tyrosyl-tRNA(tyr) + 7 L-valyl-tRNA(val) -> 303 ADP + apoC2 + 400 H+ + 303 Pi + 7 tRNA(ala) + 2 tRNA(arg) + tRNA(asn) + 4 tRNA(asp) + 8 tRNA(gln) + 8 tRNA(glu) + 5 tRNA(gly) + tRNA(ile) + 15 tRNA(leu) + 6 tRNA(lys) + 3 tRNA(met) + 4 tRNA(phe) + 5 tRNA(pro) + 9 tRNA(ser) + 10 tRNA(thr) + tRNA(trp) + 5 tRNA(tyr) + 7 tRNA(val) in the cytosol. apolipoprotein C2 (glycyl-tRNA(gly)), encoded by Apoc2.
- 297 ATP + 3 glycyl-tRNA(gly) + 298 H2O + 15 L-alanyl-tRNA(ala) + 4 L-arginyl-tRNA(arg) + 7 L-aspartyl-tRNA(asp) + 6 L-glutaminyl-tRNA(gln) + 5 L-glutamyl-tRNA(glu) + L-histidyl-tRNA(his) + 11 L-leucyl-tRNA(leu) + 6 L-lysyl-tRNA(lys) + 3 L-methionyl-tRNA(met) + 4 L-phenylalanyl-tRNA(phe) + 3 L-prolyl-tRNA(pro) + 12 L-seryl-tRNA(ser) + 5 L-threonyl-tRNA(thr) + 3 L-tryptophanyl-tRNA(trp) + 2 L-tyrosyl-tRNA(tyr) + 9 L-valyl-tRNA(val) -> 297 ADP + apoC3 + 394 H+ + 297 Pi + 15 tRNA(ala) + 4 tRNA(arg) + 7 tRNA(asp) + 6 tRNA(gln) + 5 tRNA(glu) + 3 tRNA(gly) + tRNA(his) + 11 tRNA(leu) + 6 tRNA(lys) + 3 tRNA(met) + 4 tRNA(phe) + 3 tRNA(pro) + 12 tRNA(ser) + 5 tRNA(thr) + 3 tRNA(trp) + 2 tRNA(tyr) + 9 tRNA(val) in the cytosol. apolipoprotein C3 (glycyl-tRNA(gly)), encoded by Apoc3.
- 8022 ATP + 262 glycyl-tRNA(gly) + 8023 H2O + 134 L-alanyl-tRNA(ala) + 134 L-arginyl-tRNA(arg) + 138 L-asparaginyl-tRNA(asn) + 176 L-aspartyl-tRNA(asp) + 48 L-cysteinyl-tRNA(cys) + 110 L-glutaminyl-tRNA(gln) + 186 L-glutamyl-tRNA(glu) + 62 L-histidyl-tRNA(his) + 104 L-isoleucyl-tRNA(ile) + 166 L-leucyl-tRNA(leu) + 154 L-lysyl-tRNA(lys) + 48 L-methionyl-tRNA(met) + 98 L-phenylalanyl-tRNA(phe) + 114 L-prolyl-tRNA(pro) + 278 L-seryl-tRNA(ser) + 182 L-threonyl-tRNA(thr) + 60 L-tryptophanyl-tRNA(trp) + 98 L-tyrosyl-tRNA(tyr) + 122 L-valyl-tRNA(val) -> 8022 ADP + fibrinogen + 10622 H+ + 8022 Pi + 134 tRNA(ala) + 134 tRNA(arg) + 138 tRNA(asn) + 176 tRNA(asp) + 48 tRNA(cys) + 110 tRNA(gln) + 186 tRNA(glu) + 262 tRNA(gly) + 62 tRNA(his) + 104 tRNA(ile) + 166 tRNA(leu) + 154 tRNA(lys) + 48 tRNA(met) + 98 tRNA(phe) + 114 tRNA(pro) + 278 tRNA(ser) + 182 tRNA(thr) + 60 tRNA(trp) + 98 tRNA(tyr) + 122 tRNA(val) in the cytosol. fibrinogen alpha chain (glycyl-tRNA(gly)), encoded by Fga.
- 1218 ATP + 31 glycyl-tRNA(gly) + 1219 H2O + 30 L-alanyl-tRNA(ala) + 9 L-arginyl-tRNA(arg) + 21 L-asparaginyl-tRNA(asn) + 25 L-aspartyl-tRNA(asp) + 12 L-cysteinyl-tRNA(cys) + 17 L-glutaminyl-tRNA(gln) + 25 L-glutamyl-tRNA(glu) + 13 L-histidyl-tRNA(his) + 18 L-isoleucyl-tRNA(ile) + 31 L-leucyl-tRNA(leu) + 35 L-lysyl-tRNA(lys) + 5 L-methionyl-tRNA(met) + 8 L-phenylalanyl-tRNA(phe) + 21 L-prolyl-tRNA(pro) + 18 L-seryl-tRNA(ser) + 22 L-threonyl-tRNA(thr) + 8 L-tryptophanyl-tRNA(trp) + 21 L-tyrosyl-tRNA(tyr) + 36 L-valyl-tRNA(val) -> 1218 ADP + 1618 H+ + haptoglobin + 1218 Pi + 30 tRNA(ala) + 9 tRNA(arg) + 21 tRNA(asn) + 25 tRNA(asp) + 12 tRNA(cys) + 17 tRNA(gln) + 25 tRNA(glu) + 31 tRNA(gly) + 13 tRNA(his) + 18 tRNA(ile) + 31 tRNA(leu) + 35 tRNA(lys) + 5 tRNA(met) + 8 tRNA(phe) + 21 tRNA(pro) + 18 tRNA(ser) + 22 tRNA(thr) + 8 tRNA(trp) + 21 tRNA(tyr) + 36 tRNA(val) in the cytosol. glycyl-tRNA(gly) phosphorylation, no gene assigned.
- 2430 ATP + 62 glycyl-tRNA(gly) + 2431 H2O + 37 L-alanyl-tRNA(ala) + 42 L-arginyl-tRNA(arg) + 40 L-asparaginyl-tRNA(asn) + 36 L-aspartyl-tRNA(asp) + 48 L-cysteinyl-tRNA(cys) + 31 L-glutaminyl-tRNA(gln) + 56 L-glutamyl-tRNA(glu) + 24 L-histidyl-tRNA(his) + 22 L-isoleucyl-tRNA(ile) + 48 L-leucyl-tRNA(leu) + 49 L-lysyl-tRNA(lys) + 11 L-methionyl-tRNA(met) + 21 L-phenylalanyl-tRNA(phe) + 69 L-prolyl-tRNA(pro) + 56 L-seryl-tRNA(ser) + 61 L-threonyl-tRNA(thr) + 19 L-tryptophanyl-tRNA(trp) + 30 L-tyrosyl-tRNA(tyr) + 48 L-valyl-tRNA(val) -> 2430 ADP + 3239 H+ + 2430 Pi + plasminogen + 37 tRNA(ala) + 42 tRNA(arg) + 40 tRNA(asn) + 36 tRNA(asp) + 48 tRNA(cys) + 31 tRNA(gln) + 56 tRNA(glu) + 62 tRNA(gly) + 24 tRNA(his) + 22 tRNA(ile) + 48 tRNA(leu) + 49 tRNA(lys) + 11 tRNA(met) + 21 tRNA(phe) + 69 tRNA(pro) + 56 tRNA(ser) + 61 tRNA(thr) + 19 tRNA(trp) + 30 tRNA(tyr) + 48 tRNA(val) in the cytosol. plasminogen (glycyl-tRNA(gly)) (EC 3.4.21.7), encoded by Plg.
- 1866 ATP + 49 glycyl-tRNA(gly) + 1867 H2O + 42 L-alanyl-tRNA(ala) + 44 L-arginyl-tRNA(arg) + 25 L-asparaginyl-tRNA(asn) + 35 L-aspartyl-tRNA(asp) + 26 L-cysteinyl-tRNA(cys) + 26 L-glutaminyl-tRNA(gln) + 51 L-glutamyl-tRNA(glu) + 13 L-histidyl-tRNA(his) + 22 L-isoleucyl-tRNA(ile) + 51 L-leucyl-tRNA(leu) + 29 L-lysyl-tRNA(lys) + 9 L-methionyl-tRNA(met) + 21 L-phenylalanyl-tRNA(phe) + 33 L-prolyl-tRNA(pro) + 38 L-seryl-tRNA(ser) + 36 L-threonyl-tRNA(thr) + 14 L-tryptophanyl-tRNA(trp) + 21 L-tyrosyl-tRNA(tyr) + 37 L-valyl-tRNA(val) -> 1866 ADP + 2475 H+ + 1866 Pi + prothrombin + 42 tRNA(ala) + 44 tRNA(arg) + 25 tRNA(asn) + 35 tRNA(asp) + 26 tRNA(cys) + 26 tRNA(gln) + 51 tRNA(glu) + 49 tRNA(gly) + 13 tRNA(his) + 22 tRNA(ile) + 51 tRNA(leu) + 29 tRNA(lys) + 9 tRNA(met) + 21 tRNA(phe) + 33 tRNA(pro) + 38 tRNA(ser) + 36 tRNA(thr) + 14 tRNA(trp) + 21 tRNA(tyr) + 37 tRNA(val) in the cytosol. coagulation factor II, thrombin (glycyl-tRNA(gly)) (EC 3.4.21.5), encoded by F2.
- 2094 ATP + 52 glycyl-tRNA(gly) + 2095 H2O + 61 L-alanyl-tRNA(ala) + 27 L-arginyl-tRNA(arg) + 34 L-asparaginyl-tRNA(asn) + 45 L-aspartyl-tRNA(asp) + 40 L-cysteinyl-tRNA(cys) + 17 L-glutaminyl-tRNA(gln) + 42 L-glutamyl-tRNA(glu) + 19 L-histidyl-tRNA(his) + 15 L-isoleucyl-tRNA(ile) + 65 L-leucyl-tRNA(leu) + 58 L-lysyl-tRNA(lys) + 10 L-methionyl-tRNA(met) + 28 L-phenylalanyl-tRNA(phe) + 32 L-prolyl-tRNA(pro) + 41 L-seryl-tRNA(ser) + 30 L-threonyl-tRNA(thr) + 8 L-tryptophanyl-tRNA(trp) + 26 L-tyrosyl-tRNA(tyr) + 48 L-valyl-tRNA(val) -> [apotransferin] + 2094 ADP + 2790 H+ + 2094 Pi + 61 tRNA(ala) + 27 tRNA(arg) + 34 tRNA(asn) + 45 tRNA(asp) + 40 tRNA(cys) + 17 tRNA(gln) + 42 tRNA(glu) + 52 tRNA(gly) + 19 tRNA(his) + 15 tRNA(ile) + 65 tRNA(leu) + 58 tRNA(lys) + 10 tRNA(met) + 28 tRNA(phe) + 32 tRNA(pro) + 41 tRNA(ser) + 30 tRNA(thr) + 8 tRNA(trp) + 26 tRNA(tyr) + 48 tRNA(val) in the cytosol. transferrin receptor (glycyl-tRNA(gly)), encoded by Tfrc.
- 951 ATP + 18 glycyl-tRNA(gly) + 952 H2O + 39 L-alanyl-tRNA(ala) + 34 L-arginyl-tRNA(arg) + L-asparaginyl-tRNA(asn) + 11 L-aspartyl-tRNA(asp) + 2 L-cysteinyl-tRNA(cys) + 32 L-glutaminyl-tRNA(gln) + 40 L-glutamyl-tRNA(glu) + 2 L-histidyl-tRNA(his) + 2 L-isoleucyl-tRNA(ile) + 41 L-leucyl-tRNA(leu) + 13 L-lysyl-tRNA(lys) + 8 L-methionyl-tRNA(met) + 4 L-phenylalanyl-tRNA(phe) + 8 L-prolyl-tRNA(pro) + 14 L-seryl-tRNA(ser) + 12 L-threonyl-tRNA(thr) + 8 L-tryptophanyl-tRNA(trp) + 4 L-tyrosyl-tRNA(tyr) + 24 L-valyl-tRNA(val) -> 951 ADP + apoE + 1264 H+ + 951 Pi + 39 tRNA(ala) + 34 tRNA(arg) + tRNA(asn) + 11 tRNA(asp) + 2 tRNA(cys) + 32 tRNA(gln) + 40 tRNA(glu) + 18 tRNA(gly) + 2 tRNA(his) + 2 tRNA(ile) + 41 tRNA(leu) + 13 tRNA(lys) + 8 tRNA(met) + 4 tRNA(phe) + 8 tRNA(pro) + 14 tRNA(ser) + 12 tRNA(thr) + 8 tRNA(trp) + 4 tRNA(tyr) + 24 tRNA(val) in the cytosol. apolipoprotein E (glycyl-tRNA(gly)), encoded by Apoe.
- 801 ATP + 11 glycyl-tRNA(gly) + 802 H2O + 23 L-alanyl-tRNA(ala) + 17 L-arginyl-tRNA(arg) + 5 L-asparaginyl-tRNA(asn) + 16 L-aspartyl-tRNA(asp) + 19 L-glutaminyl-tRNA(gln) + 30 L-glutamyl-tRNA(glu) + 6 L-histidyl-tRNA(his) + 41 L-leucyl-tRNA(leu) + 22 L-lysyl-tRNA(lys) + 4 L-methionyl-tRNA(met) + 8 L-phenylalanyl-tRNA(phe) + 10 L-prolyl-tRNA(pro) + 16 L-seryl-tRNA(ser) + 12 L-threonyl-tRNA(thr) + 5 L-tryptophanyl-tRNA(trp) + 7 L-tyrosyl-tRNA(tyr) + 15 L-valyl-tRNA(val) -> 801 ADP + apoA1 + 1061 H+ + 801 Pi + 23 tRNA(ala) + 17 tRNA(arg) + 5 tRNA(asn) + 16 tRNA(asp) + 19 tRNA(gln) + 30 tRNA(glu) + 11 tRNA(gly) + 6 tRNA(his) + 41 tRNA(leu) + 22 tRNA(lys) + 4 tRNA(met) + 8 tRNA(phe) + 10 tRNA(pro) + 16 tRNA(ser) + 12 tRNA(thr) + 5 tRNA(trp) + 7 tRNA(tyr) + 15 tRNA(val) in the cytosol. bone morphogenetic protein (glycyl-tRNA(gly)) (EC 3.4.24.19), encoded by Bmp1.
- 315 ATP + 5 glycyl-tRNA(gly) + 316 H2O + 8 L-alanyl-tRNA(ala) + 3 L-asparaginyl-tRNA(asn) + 7 L-aspartyl-tRNA(asp) + 5 L-cysteinyl-tRNA(cys) + 5 L-glutaminyl-tRNA(gln) + 10 L-glutamyl-tRNA(glu) + L-histidyl-tRNA(his) + 4 L-isoleucyl-tRNA(ile) + 6 L-leucyl-tRNA(leu) + 12 L-lysyl-tRNA(lys) + 3 L-methionyl-tRNA(met) + 9 L-phenylalanyl-tRNA(phe) + 3 L-prolyl-tRNA(pro) + 7 L-seryl-tRNA(ser) + 4 L-threonyl-tRNA(thr) + L-tryptophanyl-tRNA(trp) + L-tyrosyl-tRNA(tyr) + 11 L-valyl-tRNA(val) -> 315 ADP + 415 H+ + 315 Pi + thioredoxin + 8 tRNA(ala) + 3 tRNA(asn) + 7 tRNA(asp) + 5 tRNA(cys) + 5 tRNA(gln) + 10 tRNA(glu) + 5 tRNA(gly) + tRNA(his) + 4 tRNA(ile) + 6 tRNA(leu) + 12 tRNA(lys) + 3 tRNA(met) + 9 tRNA(phe) + 3 tRNA(pro) + 7 tRNA(ser) + 4 tRNA(thr) + tRNA(trp) + tRNA(tyr) + 11 tRNA(val) in the cytosol. glycyl-tRNA(gly) phosphorylation, no gene assigned. PMID 14702039, 15164053, 16097034, 1874447, 1998498, 2176490, 2785919, 3170595.
- 498 ATP + 10 glycyl-tRNA(gly) + 499 H2O + 11 L-alanyl-tRNA(ala) + 9 L-arginyl-tRNA(arg) + 4 L-asparaginyl-tRNA(asn) + 12 L-aspartyl-tRNA(asp) + 3 L-cysteinyl-tRNA(cys) + 10 L-glutaminyl-tRNA(gln) + 6 L-glutamyl-tRNA(glu) + 3 L-histidyl-tRNA(his) + 9 L-isoleucyl-tRNA(ile) + 15 L-leucyl-tRNA(leu) + 11 L-lysyl-tRNA(lys) + 4 L-methionyl-tRNA(met) + 6 L-phenylalanyl-tRNA(phe) + 12 L-prolyl-tRNA(pro) + 8 L-seryl-tRNA(ser) + 12 L-threonyl-tRNA(thr) + 2 L-tryptophanyl-tRNA(trp) + 2 L-tyrosyl-tRNA(tyr) + 17 L-valyl-tRNA(val) -> 498 ADP + 666 H+ + mitothioredoxin + 498 Pi + 11 tRNA(ala) + 9 tRNA(arg) + 4 tRNA(asn) + 12 tRNA(asp) + 3 tRNA(cys) + 10 tRNA(gln) + 6 tRNA(glu) + 10 tRNA(gly) + 3 tRNA(his) + 9 tRNA(ile) + 15 tRNA(leu) + 11 tRNA(lys) + 4 tRNA(met) + 6 tRNA(phe) + 12 tRNA(pro) + 8 tRNA(ser) + 12 tRNA(thr) + 2 tRNA(trp) + 2 tRNA(tyr) + 17 tRNA(val) in the cytosol. glycyl-tRNA(gly) phosphorylation, no gene assigned. PMID 10591208, 12032145, 12080052, 15461802, 15489334, 16195549.
- 855 ATP + 21 glycyl-tRNA(gly) + 856 H2O + 21 L-alanyl-tRNA(ala) + 20 L-arginyl-tRNA(arg) + 11 L-asparaginyl-tRNA(asn) + 10 L-aspartyl-tRNA(asp) + 5 L-cysteinyl-tRNA(cys) + 17 L-glutaminyl-tRNA(gln) + 22 L-glutamyl-tRNA(glu) + 6 L-histidyl-tRNA(his) + 10 L-isoleucyl-tRNA(ile) + 31 L-leucyl-tRNA(leu) + 19 L-lysyl-tRNA(lys) + 12 L-methionyl-tRNA(met) + 6 L-phenylalanyl-tRNA(phe) + 12 L-prolyl-tRNA(pro) + 20 L-seryl-tRNA(ser) + 12 L-threonyl-tRNA(thr) + 5 L-tryptophanyl-tRNA(trp) + 4 L-tyrosyl-tRNA(tyr) + 21 L-valyl-tRNA(val) -> 855 ADP + 1147 H+ + 855 Pi + STAR + 21 tRNA(ala) + 20 tRNA(arg) + 11 tRNA(asn) + 10 tRNA(asp) + 5 tRNA(cys) + 17 tRNA(gln) + 22 tRNA(glu) + 21 tRNA(gly) + 6 tRNA(his) + 10 tRNA(ile) + 31 tRNA(leu) + 19 tRNA(lys) + 12 tRNA(met) + 6 tRNA(phe) + 12 tRNA(pro) + 20 tRNA(ser) + 12 tRNA(thr) + 5 tRNA(trp) + 4 tRNA(tyr) + 21 tRNA(val) in the cytosol. glycyl-tRNA(gly) phosphorylation, no gene assigned.
- 579 ATP + 13 glycyl-tRNA(gly) + 580 H2O + 10 L-alanyl-tRNA(ala) + 4 L-arginyl-tRNA(arg) + 3 L-asparaginyl-tRNA(asn) + 9 L-aspartyl-tRNA(asp) + 8 L-cysteinyl-tRNA(cys) + 4 L-glutaminyl-tRNA(gln) + 11 L-glutamyl-tRNA(glu) + 3 L-histidyl-tRNA(his) + 12 L-isoleucyl-tRNA(ile) + 28 L-leucyl-tRNA(leu) + 11 L-lysyl-tRNA(lys) + 4 L-methionyl-tRNA(met) + 5 L-phenylalanyl-tRNA(phe) + 19 L-prolyl-tRNA(pro) + 20 L-seryl-tRNA(ser) + 10 L-threonyl-tRNA(thr) + 3 L-tryptophanyl-tRNA(trp) + 4 L-tyrosyl-tRNA(tyr) + 12 L-valyl-tRNA(val) -> 579 ADP + GM2A + 767 H+ + 579 Pi + 10 tRNA(ala) + 4 tRNA(arg) + 3 tRNA(asn) + 9 tRNA(asp) + 8 tRNA(cys) + 4 tRNA(gln) + 11 tRNA(glu) + 13 tRNA(gly) + 3 tRNA(his) + 12 tRNA(ile) + 28 tRNA(leu) + 11 tRNA(lys) + 4 tRNA(met) + 5 tRNA(phe) + 19 tRNA(pro) + 20 tRNA(ser) + 10 tRNA(thr) + 3 tRNA(trp) + 4 tRNA(tyr) + 12 tRNA(val) in the cytosol. glycyl-tRNA(gly) phosphorylation, no gene assigned.
- 975 ATP + 28 glycyl-tRNA(gly) + 976 H2O + 38 L-alanyl-tRNA(ala) + 23 L-arginyl-tRNA(arg) + 5 L-asparaginyl-tRNA(asn) + 14 L-aspartyl-tRNA(asp) + 6 L-cysteinyl-tRNA(cys) + 7 L-glutaminyl-tRNA(gln) + 15 L-glutamyl-tRNA(glu) + 10 L-histidyl-tRNA(his) + 6 L-isoleucyl-tRNA(ile) + 37 L-leucyl-tRNA(leu) + 14 L-lysyl-tRNA(lys) + 14 L-methionyl-tRNA(met) + 10 L-phenylalanyl-tRNA(phe) + 26 L-prolyl-tRNA(pro) + 25 L-seryl-tRNA(ser) + 10 L-threonyl-tRNA(thr) + 3 L-tryptophanyl-tRNA(trp) + 14 L-tyrosyl-tRNA(tyr) + 20 L-valyl-tRNA(val) -> 975 ADP + apocytochrome-C + 1308 H+ + 975 Pi + 38 tRNA(ala) + 23 tRNA(arg) + 5 tRNA(asn) + 14 tRNA(asp) + 6 tRNA(cys) + 7 tRNA(gln) + 15 tRNA(glu) + 28 tRNA(gly) + 10 tRNA(his) + 6 tRNA(ile) + 37 tRNA(leu) + 14 tRNA(lys) + 14 tRNA(met) + 10 tRNA(phe) + 26 tRNA(pro) + 25 tRNA(ser) + 10 tRNA(thr) + 3 tRNA(trp) + 14 tRNA(tyr) + 20 tRNA(val) in the cytosol. glycyl-tRNA(gly) phosphorylation, no gene assigned.
- 1050 ATP + 18 glycyl-tRNA(gly) + 1051 H2O + 22 L-alanyl-tRNA(ala) + 12 L-arginyl-tRNA(arg) + 12 L-asparaginyl-tRNA(asn) + 26 L-aspartyl-tRNA(asp) + 6 L-cysteinyl-tRNA(cys) + 14 L-glutaminyl-tRNA(gln) + 15 L-glutamyl-tRNA(glu) + 9 L-histidyl-tRNA(his) + 12 L-isoleucyl-tRNA(ile) + 39 L-leucyl-tRNA(leu) + 18 L-lysyl-tRNA(lys) + 8 L-methionyl-tRNA(met) + 20 L-phenylalanyl-tRNA(phe) + 15 L-prolyl-tRNA(pro) + 31 L-seryl-tRNA(ser) + 25 L-threonyl-tRNA(thr) + 7 L-tryptophanyl-tRNA(trp) + 13 L-tyrosyl-tRNA(tyr) + 28 L-valyl-tRNA(val) -> 1050 ADP + glycogenin + 1389 H+ + 1050 Pi + 22 tRNA(ala) + 12 tRNA(arg) + 12 tRNA(asn) + 26 tRNA(asp) + 6 tRNA(cys) + 14 tRNA(gln) + 15 tRNA(glu) + 18 tRNA(gly) + 9 tRNA(his) + 12 tRNA(ile) + 39 tRNA(leu) + 18 tRNA(lys) + 8 tRNA(met) + 20 tRNA(phe) + 15 tRNA(pro) + 31 tRNA(ser) + 25 tRNA(thr) + 7 tRNA(trp) + 13 tRNA(tyr) + 28 tRNA(val) in the cytosol. glycyl-tRNA(gly) phosphorylation, no gene assigned. PMID 10395894, 10721716, 15489334, 8602861, 8661012.
- 1425 ATP + 32 glycyl-tRNA(gly) + 1426 H2O + 34 L-alanyl-tRNA(ala) + 22 L-arginyl-tRNA(arg) + 20 L-asparaginyl-tRNA(asn) + 22 L-aspartyl-tRNA(asp) + 10 L-cysteinyl-tRNA(cys) + 13 L-glutaminyl-tRNA(gln) + 31 L-glutamyl-tRNA(glu) + 16 L-histidyl-tRNA(his) + 25 L-isoleucyl-tRNA(ile) + 38 L-leucyl-tRNA(leu) + 35 L-lysyl-tRNA(lys) + 7 L-methionyl-tRNA(met) + 21 L-phenylalanyl-tRNA(phe) + 20 L-prolyl-tRNA(pro) + 43 L-seryl-tRNA(ser) + 25 L-threonyl-tRNA(thr) + 9 L-tryptophanyl-tRNA(trp) + 17 L-tyrosyl-tRNA(tyr) + 35 L-valyl-tRNA(val) -> 1425 ADP + 1904 H+ + LPL + 1425 Pi + 34 tRNA(ala) + 22 tRNA(arg) + 20 tRNA(asn) + 22 tRNA(asp) + 10 tRNA(cys) + 13 tRNA(gln) + 31 tRNA(glu) + 32 tRNA(gly) + 16 tRNA(his) + 25 tRNA(ile) + 38 tRNA(leu) + 35 tRNA(lys) + 7 tRNA(met) + 21 tRNA(phe) + 20 tRNA(pro) + 43 tRNA(ser) + 25 tRNA(thr) + 9 tRNA(trp) + 17 tRNA(tyr) + 35 tRNA(val) in the cytosol. glycyl-tRNA(gly) phosphorylation, no gene assigned.
- 0.6 alanine + 0.377 arginine + 0.2881 asparagine + 0.359 aspartate + 0.145 cysteine + 0.386 glutamate + 0.322 glutamine + 0.538 glycine + 0.143 histidine + 0.324 isoleucine + 0.564 leucine + 0.57 lysine + 0.138 methionine + 0.219 phenylalanine + 0.313 proline + 0.43 serine + 0.386 threonine + 0.044 tryptophan + 0.182 tyrosine + 0.416 valine -> [protein] in the cytosol. PROTEIN_BS, no gene assigned.

Genes: Alb, Serpina3a, Serpina3c, Serpina3l, Serpina3m, Serpina1, Apob, Apoc1, Apoc2, Apoc3, Fga, Plg, F2, Tfrc, Apoe, Bmp1